Organism: Capsicum annuum
Source: MapMan bin assignment (PLAZA 5.0)

Subgroup 1 (4):
CAN.G1676.7, CAN.G723.33, CAN.G309.88, CAN.G21.54

Subgroup 2 (3):
CAN.G1638.6, CAN.G47.1, CAN.G1089.17

Subgroup 3 (1):
CAN.G222.166

MapMan bin: Cell wall organisation > hemicellulose > xylan > biosynthesis > xylosyltransferase activities
Identifier: 21.2.2.1.3
Parent bin: Cell wall organisation > hemicellulose > xylan > biosynthesis
Child terms with annotated genes: Cell wall organisation > hemicellulose > xylan > biosynthesis > xylosyltransferase activities > xylosyltransferase (IRX9) (4); Cell wall organisation > hemicellulose > xylan > biosynthesis > xylosyltransferase activities > xylosyltransferase (IRX10) (3); Cell wall organisation > hemicellulose > xylan > biosynthesis > xylosyltransferase activities > xylosyltransferase (IRX14) (1)
